DNA damage response > DNA damage sensing and signalling > DNA damage checkpoint activation > ATR-ATRIP DNA damage sensor complex
Salvia bowleyana, MapMan bin assignment (PLAZA 5.0)

Identifier: 14.1.3.1
Parent bin: DNA damage response > DNA damage sensing and signalling > DNA damage checkpoint activation
Child terms with annotated genes: DNA damage response > DNA damage sensing and signalling > DNA damage checkpoint activation > ATR-ATRIP DNA damage sensor complex > kinase co-activator component ATRIP (1)

DNA damage response > DNA damage sensing and signalling > DNA damage checkpoint activation > ATR-ATRIP DNA damage sensor complex > kinase co-activator component ATRIP (1):
SalBow1G1748
